# Porphyrin metabolism - Streptomyces calvus
KEGG pathway sast00860
Organism: Streptomyces calvus (Prokaryotes > Bacteria > Actinomycetota > Streptomyces)
Projected from a reference pathway through KEGG orthologs, so not all of it need apply to this organism.
Class: Metabolism > Metabolism of cofactors and vitamins

Porphyrins are a group of chemical compounds with the backbone ring structure consisting of four linked pyrrole units. Metal complexes of porphyrins, as well as those of corrinoids with the one-carbon shorter ring structure, play important biological roles. They include iron-containing heme, magnesium-containing chlorophyll, nickel-containing coenzyme F430 and cobalt-containing cobamide (such as vitamin B12 coenzyme) as shown in this map.

## Heme biosynthesis, plants and bacteria, glutamate => heme (module M00121, complete in this genome)
1. L-Glutamate => L-Glutamyl-tRNA(Glu). tRNA(Glu) + L-Glutamate + ATP <=> L-Glutamyl-tRNA(Glu) + Diphosphate + AMP (R05578, EC 6.1.1.17). Catalysed by glutamyl-tRNA synthetase: CD934_09270.
2. L-Glutamyl-tRNA(Glu) => (S)-4-Amino-5-oxopentanoate. L-Glutamyl-tRNA(Glu) + NADPH + H+ <=> (S)-4-Amino-5-oxopentanoate + tRNA(Glu) + NADP+ (R04109, EC 1.2.1.70). Catalysed by glutamyl-tRNA reductase: CD934_17295.
3. (S)-4-Amino-5-oxopentanoate => 5-Aminolevulinate. 5-Aminolevulinate <=> (S)-4-Amino-5-oxopentanoate (R02272, EC 5.4.3.8). Catalysed by glutamate-1-semialdehyde 2,1-aminomutase: hemL (CD934_17630).
4. 5-Aminolevulinate => Porphobilinogen. 2 5-Aminolevulinate <=> Porphobilinogen + 2 H2O (R00036, EC 4.2.1.24). Catalysed by porphobilinogen synthase: CD934_17390.
5. Porphobilinogen => Hydroxymethylbilane. 4 Porphobilinogen + H2O <=> Hydroxymethylbilane + 4 Ammonia (R00084, EC 2.5.1.61). Catalysed by hydroxymethylbilane synthase: hemC (CD934_01880), CD934_17300.
6. Hydroxymethylbilane => Uroporphyrinogen III. Hydroxymethylbilane <=> Uroporphyrinogen III + H2O (R03165, EC 4.2.1.75). Catalysed by uroporphyrinogen-III synthase: CD934_20595; uroporphyrinogen III methyltransferase / synthase: CD934_17305.
7. Uroporphyrinogen III => Coproporphyrinogen III. Uroporphyrinogen III <=> Coproporphyrinogen III + 4 CO2 (R03197, EC 4.1.1.37). Catalysed by uroporphyrinogen decarboxylase: CD934_06405.
8. Coproporphyrinogen III => Protoporphyrinogen IX. Coproporphyrinogen III + 2 S-Adenosyl-L-methionine <=> Protoporphyrinogen IX + 2 CO2 + 2 L-Methionine + 2 5'-Deoxyadenosine (R06895, EC 1.3.98.3). Catalysed by oxygen-independent coproporphyrinogen III oxidase: CD934_01505.
9. Protoporphyrinogen IX => Protoporphyrin. Protoporphyrinogen IX + 3 Oxygen <=> Protoporphyrin + 3 Hydrogen peroxide (R03222, EC 1.3.3.4). Catalysed by protoporphyrinogen/coproporphyrinogen III oxidase: hemG (CD934_06375).
10. Protoporphyrin => Heme. Protoporphyrin + Fe2+ <=> Heme + 2 H+ (R00310, EC 4.98.1.1). Catalysed by protoporphyrin/coproporphyrin ferrochelatase: CD934_07820.

## Cobalamin biosynthesis, cobyrinate a,c-diamide => cobalamin (module M00122, complete in this genome)
1. Cob(II)yrinate a,c diamide => Adenosyl cobyrinate a,c diamide. 2 ATP + 2 Cob(II)yrinate a,c diamide + [Reduced NADPH---hemoprotein reductase] <=> 2 Triphosphate + 2 Adenosyl cobyrinate a,c diamide + [Oxidized NADPH---hemoprotein reductase] (R12184, EC 2.5.1.17). Catalysed by cob(I)alamin adenosyltransferase: CD934_10195; cob(I)alamin adenosyltransferase: cobO (CD934_26410).
2. Adenosyl cobyrinate a,c diamide => Adenosyl cobyrinate hexaamide. Adenosyl cobyrinate a,c diamide + 4 L-Glutamine + 4 ATP + 4 H2O <=> Adenosyl cobyrinate hexaamide + 4 L-Glutamate + 4 Orthophosphate + 4 ADP (R05225, EC 6.3.5.10). Catalysed by adenosylcobyric acid synthase: CD934_26425.
3. Adenosyl cobyrinate hexaamide => Adenosyl cobinamide. ATP + Adenosyl cobyrinate hexaamide + (R)-1-Aminopropan-2-ol <=> ADP + Orthophosphate + Adenosyl cobinamide (R07302, EC 6.3.1.10). Catalysed by adenosylcobinamide-phosphate synthase: CD934_26430.
4. Adenosyl cobinamide => Adenosyl cobinamide phosphate. Adenosyl cobinamide + ATP <=> Adenosyl cobinamide phosphate + ADP (R05221, EC 2.7.1.156). Catalysed by adenosylcobinamide kinase / adenosylcobinamide-phosphate guanylyltransferase: CD934_24635. Alternatively: Adenosyl cobinamide + GTP <=> Adenosyl cobinamide phosphate + GDP (R06558, EC 2.7.1.156). Catalysed by adenosylcobinamide kinase / adenosylcobinamide-phosphate guanylyltransferase: CD934_24635.
- Alternative to steps 3-4: Adenosyl cobyrinate hexaamide => Adenosyl cobinamide phosphate. Adenosyl cobyrinate hexaamide + D-1-Aminopropan-2-ol O-phosphate + ATP <=> Adenosyl cobinamide phosphate + ADP + Orthophosphate (R06529, EC 6.3.1.10). Catalysed by adenosylcobinamide-phosphate synthase: CD934_26430.
5. Adenosyl cobinamide phosphate => Adenosine-GDP-cobinamide. Adenosyl cobinamide phosphate + GTP <=> Adenosine-GDP-cobinamide + Diphosphate (R05222, EC 2.7.7.62). Catalysed by adenosylcobinamide kinase / adenosylcobinamide-phosphate guanylyltransferase: CD934_24635.
6. New starting compound: Dimethylbenzimidazole => N1-(5-Phospho-alpha-D-ribosyl)-5,6-dimethylbenzimidazole. Nicotinate D-ribonucleotide + Dimethylbenzimidazole <=> Nicotinate + N1-(5-Phospho-alpha-D-ribosyl)-5,6-dimethylbenzimidazole + H+ (R04148, EC 2.4.2.21). Catalysed by nicotinate-nucleotide--dimethylbenzimidazole phosphoribosyltransferase: cobT (CD934_24625), CD934_27955.
7. N1-(5-Phospho-alpha-D-ribosyl)-5,6-dimethylbenzimidazole => alpha-Ribazole. N1-(5-Phospho-alpha-D-ribosyl)-5,6-dimethylbenzimidazole + H2O <=> alpha-Ribazole + Orthophosphate (R04594, EC 3.1.3.73). Catalysed by ribonuclease H / adenosylcobalamin/alpha-ribazole phosphatase: CD934_23650.
8. Adenosine-GDP-cobinamide + alpha-Ribazole => Cobamide coenzyme. Cobamide coenzyme + GMP <=> Adenosine-GDP-cobinamide + alpha-Ribazole (R05223, EC 2.7.8.26). Catalysed by adenosylcobinamide-GDP ribazoletransferase: CD934_24615.

## Heme biosynthesis, bacteria, glutamyl-tRNA => coproporphyrin III => heme (module M00926, complete in this genome)
1. L-Glutamyl-tRNA(Glu) => (S)-4-Amino-5-oxopentanoate. Reaction R04109 (CD934_17295), as in step 2 of module M00121.
2. (S)-4-Amino-5-oxopentanoate => 5-Aminolevulinate. Reaction R02272 (hemL), as in step 3 of module M00121.
3. 5-Aminolevulinate => Porphobilinogen. Reaction R00036 (CD934_17390), as in step 4 of module M00121.
4. Porphobilinogen => Hydroxymethylbilane. Reaction R00084 (hemC, CD934_17300), as in step 5 of module M00121.
5. Hydroxymethylbilane => Uroporphyrinogen III. Reaction R03165 (CD934_20595, CD934_17305), as in step 6 of module M00121.
6. Uroporphyrinogen III => Coproporphyrinogen III. Reaction R03197 (CD934_06405), as in step 7 of module M00121.
7. Coproporphyrinogen III => Coproporphyrin III. Coproporphyrinogen III + 3 Oxygen <=> Coproporphyrin III + 3 Hydrogen peroxide (R04178, EC 1.3.3.15). Catalysed by protoporphyrinogen/coproporphyrinogen III oxidase: hemG.
8. Coproporphyrin III => Fe-coproporphyrin III. Fe-coproporphyrin III + 2 H+ <=> Coproporphyrin III + Fe2+ (R11329, EC 4.99.1.9). Catalysed by protoporphyrin/coproporphyrin ferrochelatase: CD934_07820.
9. Fe-coproporphyrin III => Heme. Fe-coproporphyrin III + 2 Hydrogen peroxide <=> Heme + 2 CO2 + 4 H2O (R11522, EC 1.3.98.5). Catalysed by hydrogen peroxide-dependent heme synthase: CD934_06370.

## Siroheme biosynthesis, glutamyl-tRNA => siroheme (module M00846, complete in this genome)
1. L-Glutamyl-tRNA(Glu) => (S)-4-Amino-5-oxopentanoate. Reaction R04109 (CD934_17295), as in step 2 of module M00121.
2. (S)-4-Amino-5-oxopentanoate => 5-Aminolevulinate. Reaction R02272 (hemL), as in step 3 of module M00121.
3. 5-Aminolevulinate => Porphobilinogen. Reaction R00036 (CD934_17390), as in step 4 of module M00121.
4. Porphobilinogen => Hydroxymethylbilane. Reaction R00084 (hemC, CD934_17300), as in step 5 of module M00121.
5. Hydroxymethylbilane => Uroporphyrinogen III. Reaction R03165 (CD934_20595, CD934_17305), as in step 6 of module M00121.
6. Uroporphyrinogen III => Precorrin 2. 2 S-Adenosyl-L-methionine + Uroporphyrinogen III <=> 2 S-Adenosyl-L-homocysteine + Precorrin 2 (R03194, EC 2.1.1.107). Catalysed by uroporphyrin-III C-methyltransferase / precorrin-2 dehydrogenase / sirohydrochlorin ferrochelatase: cobA (CD934_27960); uroporphyrinogen III methyltransferase / synthase: CD934_17305.
7. Precorrin 2 => Sirohydrochlorin. Precorrin 2 + NAD+ <=> Sirohydrochlorin + NADH + H+ (R03947, EC 1.3.1.76). Catalysed by uroporphyrin-III C-methyltransferase / precorrin-2 dehydrogenase / sirohydrochlorin ferrochelatase: cobA.
8. Sirohydrochlorin => Siroheme. Siroheme + 2 H+ <=> Fe2+ + Sirohydrochlorin (R02864, EC 4.99.1.4). Catalysed by uroporphyrin-III C-methyltransferase / precorrin-2 dehydrogenase / sirohydrochlorin ferrochelatase: cobA.

## Cobalamin biosynthesis, anaerobic, uroporphyrinogen III => sirohydrochlorin => cobyrinate a,c-diamide (module M00924, partly present)
1. Uroporphyrinogen III => Precorrin 2. Reaction R03194 (cobA, CD934_17305), as in step 6 of module M00846.
2. Precorrin 2 => Sirohydrochlorin. Reaction R03947 (cobA), as in step 7 of module M00846.
3. Sirohydrochlorin => Cobalt-sirohydrochlorin. Sirohydrochlorin + Cobalt ion <=> Cobalt-sirohydrochlorin + 2 H+ (R05807, EC 4.99.1.3). Catalysed by sirohydrochlorin cobaltochelatase: CD934_26375.
4. Cobalt-sirohydrochlorin => Cobalt-factor III. Cobalt-sirohydrochlorin + S-Adenosyl-L-methionine <=> Cobalt-factor III + S-Adenosyl-L-homocysteine (R05808, EC 2.1.1.151). Catalysed by precorrin-2/cobalt-factor-2 C20-methyltransferase: cobI (CD934_26400).
5. Cobalt-factor III => Cobalt-precorrin 4. S-Adenosyl-L-methionine + Cobalt-factor III + Reduced acceptor <=> S-Adenosyl-L-homocysteine + Cobalt-precorrin 4 + Acceptor (R11580, EC 2.1.1.272). Catalysed by cobalt-precorrin 5A hydrolase / cobalt-factor III methyltransferase / precorrin-3B C17-methyltransferase: cobJ (CD934_26385).
6. Cobalt-precorrin 4 => Cobalt-precorrin 5A. Cobalt-precorrin 4 + S-Adenosyl-L-methionine <=> Cobalt-precorrin 5A + S-Adenosyl-L-homocysteine (R05810, EC 2.1.1.271). Catalysed by precorrin-4/cobalt-precorrin-4 C11-methyltransferase: cobM (CD934_26395).
7. Cobalt-precorrin 5A => Cobalt-precorrin 5B. Cobalt-precorrin 5A + H2O <=> Cobalt-precorrin 5B + Acetaldehyde (R07772, EC 3.7.1.12). Catalysed by cobalt-precorrin 5A hydrolase / cobalt-factor III methyltransferase / precorrin-3B C17-methyltransferase: cobJ.
8. Cobalt-precorrin 5B => Cobalt-precorrin 6. Reaction R07773. No gene is listed for this step.
9. Cobalt-precorrin 6 => Cobalt-dihydro-precorrin 6. Cobalt-precorrin 6 + NADH + H+ <=> Cobalt-dihydro-precorrin 6 + NAD+ (R05812, EC 1.3.1.106). Catalysed by precorrin-6A/cobalt-precorrin-6A reductase: CD934_03015.
10. Cobalt-dihydro-precorrin 6 => Cobalt-precorrin 7. Cobalt-dihydro-precorrin 6 + S-Adenosyl-L-methionine <=> Cobalt-precorrin 7 + S-Adenosyl-L-homocysteine + CO2 (R07774, EC 2.1.1.196). Catalysed by precorrin-6B C5,15-methyltransferase / cobalt-precorrin-6B C5,C15-methyltransferase: CD934_26390, cbiE (CD934_27950).
11. Cobalt-precorrin 7 => Cobalt-precorrin 8. Cobalt-precorrin 7 + S-Adenosyl-L-methionine <=> Cobalt-precorrin 8 + S-Adenosyl-L-homocysteine (R07775, EC 2.1.1.289). Catalysed by precorrin-6B C5,15-methyltransferase / cobalt-precorrin-6B C5,C15-methyltransferase: CD934_26390, cbiE.
12. Cobalt-precorrin 8 <=> Cobyrinate (R05814, EC 5.4.99.60). Catalysed by precorrin-8X/cobalt-precorrin-8 methylmutase: CD934_26380.
13. Cobyrinate => Cob(II)yrinate a,c diamide. Cobyrinate + 2 L-Glutamine + 2 ATP + 2 H2O <=> Cob(II)yrinate a,c diamide + 2 L-Glutamate + 2 ADP + 2 Orthophosphate (R05815, EC 6.3.5.11). Catalysed by cobyrinic acid a,c-diamide synthase: CD934_26405.

## Cobalamin biosynthesis, aerobic, uroporphyrinogen III => precorrin 2 => cobyrinate a,c-diamide (module M00925, partly present)
1. Uroporphyrinogen III => Precorrin 2. Reaction R03194 (cobA, CD934_17305), as in step 6 of module M00846.
2. Precorrin 2 => Precorrin 3A. S-Adenosyl-L-methionine + Precorrin 2 <=> S-Adenosyl-L-homocysteine + Precorrin 3A + H+ (R03948, EC 2.1.1.130). Catalysed by precorrin-2/cobalt-factor-2 C20-methyltransferase: cobI.
3. Precorrin 3A => Precorrin 3B. Reaction R05217. No gene is listed for this step.
4. Precorrin 3B => Precorrin 4. S-Adenosyl-L-methionine + Precorrin 3B <=> S-Adenosyl-L-homocysteine + Precorrin 4 (R05180, EC 2.1.1.131). Catalysed by cobalt-precorrin 5A hydrolase / cobalt-factor III methyltransferase / precorrin-3B C17-methyltransferase: cobJ.
5. Precorrin 4 => Precorrin 5. S-Adenosyl-L-methionine + Precorrin 4 <=> S-Adenosyl-L-homocysteine + Precorrin 5 (R05181, EC 2.1.1.133). Catalysed by precorrin-4/cobalt-precorrin-4 C11-methyltransferase: cobM.
6. Precorrin 5 => Precorrin 6X. Precorrin 6X + Acetate + S-Adenosyl-L-homocysteine <=> Precorrin 5 + S-Adenosyl-L-methionine + H2O (R05219, EC 2.1.1.152). Catalysed by precorrin-6A synthase: cobF (CD934_03010).
7. Precorrin 6X => Precorrin 6Y. Precorrin 6Y + NADP+ <=> Precorrin 6X + NADPH + H+ (R05150, EC 1.3.1.54). Catalysed by precorrin-6A/cobalt-precorrin-6A reductase: CD934_03015.
8. Precorrin 6Y => Precorrin 8X. 2 S-Adenosyl-L-methionine + Precorrin 6Y <=> 2 S-Adenosyl-L-homocysteine + Precorrin 8X + CO2 (R05149, EC 2.1.1.132). Catalysed by precorrin-6B C5,15-methyltransferase / cobalt-precorrin-6B C5,C15-methyltransferase: CD934_26390, cbiE.
9. Precorrin 8X <=> Hydrogenobyrinate (R05177, EC 5.4.99.61). Catalysed by precorrin-8X/cobalt-precorrin-8 methylmutase: CD934_26380.
10. Hydrogenobyrinate => Hydrogenobyrinate a,c diamide. Hydrogenobyrinate + 2 L-Glutamine + 2 ATP + 2 H2O <=> Hydrogenobyrinate a,c diamide + 2 Orthophosphate + 2 L-Glutamate + 2 ADP (R05224, EC 6.3.5.9). Catalysed by cobyrinic acid a,c-diamide synthase: CD934_26405.
11. Hydrogenobyrinate a,c diamide => Cob(II)yrinate a,c diamide. Hydrogenobyrinate a,c diamide + Cobalt ion + ATP + H2O <=> Cob(II)yrinate a,c diamide + Orthophosphate + ADP + H+ (R05227, EC 6.6.1.2). Catalysed by cobaltochelatase CobN: CD934_26420.

## Further reactions
- Glycine => 5-Aminolevulinate. Succinyl-CoA + Glycine <=> 5-Aminolevulinate + CoA + CO2 (R00830, EC 2.3.1.37). Catalysed by 5-aminolevulinate synthase: hemA (CD934_29265).
- Cob(I)yrinate a,c diamide => Adenosyl cobyrinate a,c diamide. Cob(I)yrinate a,c diamide + ATP <=> Adenosyl cobyrinate a,c diamide + Triphosphate (R05220, EC 2.5.1.17). Catalysed by cob(I)alamin adenosyltransferase: CD934_10195; cob(I)alamin adenosyltransferase: cobO.
- Uroporphyrinogen I => Coproporphyrinogen I. Uroporphyrinogen I <=> Coproporphyrinogen I + 4 CO2 (R04972, EC 4.1.1.37). Catalysed by uroporphyrinogen decarboxylase: CD934_06405.
- Protoporphyrin => Magnesium protoporphyrin. ATP + Protoporphyrin + Magnesium cation + H2O <=> ADP + Orthophosphate + Magnesium protoporphyrin + 2 H+ (R03877, EC 6.6.1.1). Catalysed by magnesium chelatase subunit D: CD934_26415.
- Fe2+ => Fe3+. Oxygen + 4 Fe2+ + 4 H+ <=> 4 Fe3+ + 2 H2O (R00078, EC 1.16.3.1). Catalysed by bacterioferritin: bfr (CD934_24935).
- Biliverdin => Bilirubin. Bilirubin + Oxidised coenzyme F420-(gamma-Glu)n <=> Biliverdin + Reduced coenzyme F420-(gamma-Glu)n (R12481, EC 1.3.98.-). Catalysed by F420H(2)-dependent biliverdin reductase: CD934_16185.
- Heme => Heme O. Heme + H2O + trans,trans-Farnesyl diphosphate <=> Heme O + Diphosphate (R07411, EC 2.5.1.141). Catalysed by heme o synthase: CD934_25970.
- Heme => Biliverdin + Fe2+. Heme + 6 Reduced ferredoxin + 3 Oxygen + 6 H+ <=> Biliverdin + Fe2+ + CO + 6 Oxidized ferredoxin + 3 H2O (R11579, EC 1.14.15.20). Catalysed by heme oxygenase (biliverdin-producing, ferredoxin): CD934_24240.
- Cob(I)alamin => Cobamide coenzyme. ATP + Cob(I)alamin <=> Triphosphate + Cobamide coenzyme (R01492, EC 2.5.1.17). Catalysed by cob(I)alamin adenosyltransferase: CD934_10195; cob(I)alamin adenosyltransferase: cobO.
- Cobinamide => Adenosyl cobinamide. ATP + Cobinamide <=> Triphosphate + Adenosyl cobinamide (R07268, EC 2.5.1.17). Catalysed by cob(I)alamin adenosyltransferase: CD934_10195; cob(I)alamin adenosyltransferase: cobO.

## Other genes on the map
- CD934_25990: cytochrome
- [EC:6.6.1.1]

## Modules complete in this genome
- Heme biosynthesis, plants and bacteria, glutamate => heme (M00121)
- Cobalamin biosynthesis, cobyrinate a,c-diamide => cobalamin (M00122)
- Siroheme biosynthesis, glutamyl-tRNA => siroheme (M00846)
- Heme biosynthesis, bacteria, glutamyl-tRNA => coproporphyrin III => heme (M00926)
